Polypeptide chain elongation in Marilutibacter aestuarii

Class: Protein biosynthesis. Proteins placed by automatic annotation (unreviewed entries).

Other members. Genes: efp (FKV25_03450, A0A508AMT3)
